# Vesicle trafficking > multi-pathway trafficking regulation > target membrane fusion > SNARE membrane fusion complexes > Qbc-type SNARE components

Organism: Glycine max
Source: MapMan bin assignment (MapMan store resource 533)

Vesicle trafficking > multi-pathway trafficking regulation > target membrane fusion > SNARE membrane fusion complexes > Qbc-type SNARE components > SNAP25-group component (6):
- LOC100793323 (SNAP25 homologous protein SNAP33-like)
- LOC100794076 (SNAP25 homologous protein SNAP33-like)
- LOC100804448 (putative SNAP25 homologous protein SNAP30)
- LOC100806698 (SNAP25 homologous protein SNAP33)
- LOC100806781 (putative SNAP25 homologous protein SNAP30)
- LOC100809874 (SNAP25 homologous protein SNAP33)

Identifier: 22.5.3.1.3
Parent bin: Vesicle trafficking > multi-pathway trafficking regulation > target membrane fusion > SNARE membrane fusion complexes
Child terms with annotated genes: Vesicle trafficking > multi-pathway trafficking regulation > target membrane fusion > SNARE membrane fusion complexes > Qbc-type SNARE components > SNAP25-group component (6)
